Nitrate reduction (assimilation) in Caulifigura coniformis

Class: Nitrogen metabolism. Proteins placed by automatic annotation (unreviewed entries).

Other members. Genes: nasD (Pan44_42140, A0A517SJ63)
